Organism: Venturia nashicola. Proteins placed by automatic annotation (unreviewed entries).

Other members. Genes: E6O75_ATG11373 (A0A4Z1NI44), E6O75_ATG08160 (A0A4Z1NRI6), E6O75_ATG02363 (A0A4Z1P7V6), E6O75_ATG04257 (A0A4Z1PQ58)

Pathway: cellulose degradation (glycan metabolism) in Venturia nashicola.
